Organism: Oryza sativa ssp. japonica
Source: MapMan bin assignment (PLAZA 5.0)

Genes assigned to this bin (1):
- LOC4326744 (U11/U12 small nuclear ribonucleoprotein 59 kDa protein)

MapMan bin: RNA processing > pre-mRNA splicing > U12-type-intron-specific minor spliceosome > U11 small nuclear ribonucleoprotein particle (snRNP) > protein factor (U11-59K)
Identifier: 16.2.4.1.3
Parent bin: RNA processing > pre-mRNA splicing > U12-type-intron-specific minor spliceosome > U11 small nuclear ribonucleoprotein particle (snRNP)
